Organism: Homo sapiens
Evidence: text mining, prediction, high-throughput screens or automatic expansion of pathway diagrams; not curated as such by hand

Text-mined or predicted regulation:
1. Transcription factors without a cited paper, each regulates transcription of [this gene product]: CTCF [ENCODE-proximal, PAZAR, DoRothEA confidence D]; E2F4 [HOCOMOCO, PAZAR, DoRothEA confidence C]; ETS1, FOS, FOXA1, FOXP1, STAT1, TFAP2C [PAZAR, DoRothEA confidence D]

Intercellular roles and location: intracellular, transmembrane

Target: TMEM170A
Identifier: Q8WVE7
Protein name: Transmembrane protein 170A